Biotin metabolism - Acinetobacter larvae
KEGG pathway ala00780
Organism: Acinetobacter larvae (Prokaryotes > Bacteria > other Gammaproteobacteria > Acinetobacter)
Projected from a reference pathway through KEGG orthologs, so not all of it need apply to this organism.
Class: Metabolism > Metabolism of cofactors and vitamins

[Pimeloyl-ACP biosynthesis, BioC-BioH pathway, malonyl-ACP => pimeloyl-ACP (module M00572, complete in this genome)]
1. Malonyl-[acyl-carrier protein] => Malonyl-[acp] methyl ester. S-Adenosyl-L-methionine + Malonyl-[acyl-carrier protein] <=> S-Adenosyl-L-homocysteine + Malonyl-[acp] methyl ester (R09543, EC 2.1.1.197). Catalysed by malonyl-CoA O-methyltransferase: BFG52_03090.
2. Malonyl-[acp] methyl ester => 3-Ketoglutaryl-[acp] methyl ester. Malonyl-[acp] methyl ester + Malonyl-[acyl-carrier protein] <=> 3-Ketoglutaryl-[acp] methyl ester + CO2 + Acyl-carrier protein (R10115, EC 2.3.1.179, 2.3.1.41). Catalysed by 3-oxoacyl-[acyl-carrier-protein] synthase I: BFG52_02590, BFG52_13590; 3-oxoacyl-[acyl-carrier-protein] synthase II: BFG52_13575.
3. 3-Ketoglutaryl-[acp] methyl ester => 3-Hydroxyglutaryl-[acp] methyl ester. 3-Ketoglutaryl-[acp] methyl ester + NADPH + H+ <=> 3-Hydroxyglutaryl-[acp] methyl ester + NADP+ (R10116, EC 1.1.1.100). Catalysed by 3-oxoacyl-[acyl-carrier protein] reductase: BFG52_03150, BFG52_04965, BFG52_06320, BFG52_13580.
4. 3-Hydroxyglutaryl-[acp] methyl ester => Enoylglutaryl-[acp] methyl ester. 3-Hydroxyglutaryl-[acp] methyl ester <=> Enoylglutaryl-[acp] methyl ester + H2O (R10117, EC 4.2.1.59). Catalysed by 3-hydroxyacyl-[acyl-carrier-protein] dehydratase: BFG52_09985.
5. Enoylglutaryl-[acp] methyl ester => Glutaryl-[acp] methyl ester. Enoylglutaryl-[acp] methyl ester + NADPH + H+ <=> Glutaryl-[acp] methyl ester + NADP+ (R10118, EC 1.3.1.10). Catalysed by enoyl-[acyl-carrier protein] reductase I: BFG52_13240.
6. Glutaryl-[acp] methyl ester => 3-Ketopimeloyl-[acp] methyl ester. Glutaryl-[acp] methyl ester + Malonyl-[acyl-carrier protein] <=> 3-Ketopimeloyl-[acp] methyl ester + CO2 + Acyl-carrier protein (R10119, EC 2.3.1.179, 2.3.1.41). Catalysed by 3-oxoacyl-[acyl-carrier-protein] synthase I: BFG52_02590, BFG52_13590; 3-oxoacyl-[acyl-carrier-protein] synthase II: BFG52_13575.
7. 3-Ketopimeloyl-[acp] methyl ester => 3-Hydroxypimeloyl-[acp] methyl ester. 3-Ketopimeloyl-[acp] methyl ester + NADPH + H+ <=> 3-Hydroxypimeloyl-[acp] methyl ester + NADP+ (R10120, EC 1.1.1.100). Catalysed by 3-oxoacyl-[acyl-carrier protein] reductase: BFG52_03150, BFG52_04965, BFG52_06320, BFG52_13580.
8. 3-Hydroxypimeloyl-[acp] methyl ester => Enoylpimeloyl-[acp] methyl ester. 3-Hydroxypimeloyl-[acp] methyl ester <=> Enoylpimeloyl-[acp] methyl ester + H2O (R10121, EC 4.2.1.59). Catalysed by 3-hydroxyacyl-[acyl-carrier-protein] dehydratase: BFG52_09985.
9. Enoylpimeloyl-[acp] methyl ester => Pimeloyl-[acyl-carrier protein] methyl ester. Enoylpimeloyl-[acp] methyl ester + NADPH + H+ <=> Pimeloyl-[acyl-carrier protein] methyl ester + NADP+ (R10122, EC 1.3.1.10). Catalysed by enoyl-[acyl-carrier protein] reductase I: BFG52_13240.
10. Pimeloyl-[acyl-carrier protein] methyl ester => Pimeloyl-[acyl-carrier protein]. Pimeloyl-[acyl-carrier protein] methyl ester + H2O <=> Pimeloyl-[acyl-carrier protein] + Methanol (R09725, EC 3.1.1.85). Catalysed by pimeloyl-[acyl-carrier protein] methyl ester esterase: BFG52_03075.

[Biotin biosynthesis, pimeloyl-ACP/CoA => biotin (module M00123, complete in this genome)]
1. Pimeloyl-[acyl-carrier protein] => 8-Amino-7-oxononanoate. Pimeloyl-[acyl-carrier protein] + L-Alanine <=> 8-Amino-7-oxononanoate + Acyl-carrier protein + CO2 (R10124, EC 2.3.1.47). Catalysed by 8-amino-7-oxononanoate synthase: BFG52_03085.
2. New starting compound: Pimeloyl-CoA => 8-Amino-7-oxononanoate. Pimeloyl-CoA + L-Alanine <=> 8-Amino-7-oxononanoate + CoA + CO2 (R03210, EC 2.3.1.47). Catalysed by 8-amino-7-oxononanoate synthase: BFG52_03085.
3. 8-Amino-7-oxononanoate => 7,8-Diaminononanoate. S-Adenosyl-L-methionine + 8-Amino-7-oxononanoate <=> S-Adenosyl-4-methylthio-2-oxobutanoate + 7,8-Diaminononanoate (R03231, EC 2.6.1.62). Catalysed by adenosylmethionine---8-amino-7-oxononanoate aminotransferase: BFG52_03080.
4. 7,8-Diaminononanoate => Dethiobiotin. ATP + 7,8-Diaminononanoate + CO2 <=> ADP + Orthophosphate + Dethiobiotin (R03182, EC 6.3.3.3). Catalysed by dethiobiotin synthetase: BFG52_03095.
5. Dethiobiotin => Biotin. Dethiobiotin + Sulfur donor + 2 S-Adenosyl-L-methionine + 2 e- + 2 H+ <=> Biotin + 2 L-Methionine + 2 5'-Deoxyadenosine (R01078, EC 2.8.1.6). Catalysed by biotin synthase: BFG52_09465, BFG52_16225.

[Further reactions]
  8-Amino-7-(carboxyamino)nonanoate => Dethiobiotin. 8-Amino-7-(carboxyamino)nonanoate + ATP <=> Dethiobiotin + ADP + Orthophosphate (R12934, EC 6.3.3.3). Catalysed by dethiobiotin synthetase: BFG52_03095.
  Biotin => Biotinyl-5'-AMP. ATP + Biotin <=> Diphosphate + Biotinyl-5'-AMP (R01074, EC 6.3.4.15). Catalysed by BirA family transcriptional regulator, biotin operon repressor / biotin---[acetyl-CoA-carboxylase] ligase: BFG52_03025.
  Biotinyl-5'-AMP => Holo-[carboxylase]. Biotinyl-5'-AMP + Apo-[carboxylase] <=> AMP + Holo-[carboxylase] (R05145, EC 6.3.4.15). Catalysed by BirA family transcriptional regulator, biotin operon repressor / biotin---[acetyl-CoA-carboxylase] ligase: BFG52_03025.

[Modules complete in this genome]
  Biotin biosynthesis, pimeloyl-ACP/CoA => biotin (M00123)
  Pimeloyl-ACP biosynthesis, BioC-BioH pathway, malonyl-ACP => pimeloyl-ACP (M00572)
